A KEGG organism pathway
Organism: Nocardioides jishulii (Prokaryotes > Bacteria > Actinomycetota > Nocardioides)
Projected from a reference pathway through KEGG orthologs, so not all of it need apply to this organism.
Only part of this genome's gene assignments is listed here.

## Genes
  secA (FCL41_12200): preprotein translocase subunit SecA [K03070; EC 7.4.2.8]
  secE (FCL41_14600): preprotein translocase subunit SecE [K03073]
  secG (FCL41_08055): preprotein translocase subunit SecG [K03075]
  secY (FCL41_13370): preprotein translocase subunit SecY [K03076]
  FCL41_05520: signal recognition particle protein [K03106; EC 3.6.5.4]
  ftsY (FCL41_05490): fused signal recognition particle receptor [K03110]
  tatB (FCL41_12175): sec-independent protein translocase protein TatB [K03117]
  tatC (FCL41_08490): sec-independent protein translocase protein TatC [K03118]
  FCL41_09110: type IV secretory system conjugative DNA transfer family protein [K03205; EC 7.4.2.8]
  FCL41_09495: type IV secretory system conjugative DNA transfer family protein [K03205; EC 7.4.2.8]
  yajC (FCL41_07780): preprotein translocase subunit YajC [K03210]
  yidC (FCL41_16840): YidC/Oxa1 family membrane protein insertase [K03217]
  secD (FCL41_13960): SecD/SecF fusion protein [K12257]

This pathway is Bacterial secretion system - Nocardioides jishulii.
KEGG pathway noi03070
Class: Environmental Information Processing > Membrane transport

Gram-negative bacteria secrete a wide range of proteins whose functions include biogenesis of organelles, such as pilli and flagella, nutrient acquisition, virulence, and efflux of drugs and other toxins. Six distinct secretion systems have been shown to mediate protein export through the inner and outer membranes of Gram-negative bacteria. These pathways are highly conserved throughout the Gram-negative bacterial species. In Gram-positive bacteria, secreted proteins are commonly translocated across the single membrane by the Sec pathway or the two-arginine (Tat) pathway.
